MapMan bin: Cell wall organisation > cellulose > cellulose synthase complex (CSC) > CSC trafficking > regulatory protein (SHOU4)
Species: Solanum lycopersicum
Database: MapMan bin assignment (MapMan store resource 539)
Identifier: 21.1.1.3.1
Parent bin: Cell wall organisation > cellulose > cellulose synthase complex (CSC) > CSC trafficking

Genes assigned to this bin (2):
- LOC101257147 (uncharacterized membrane protein At1g16860)
- LOC101264303 (uncharacterized membrane protein At1g16860)
